AMP biosynthesis via salvage pathway in Spirosoma oryzae

Class: Purine metabolism. Proteins placed by automatic annotation (unreviewed entries).

Sub-pathway: AMP from ADP
Step 1 of 1: adenylate kinase (EC 2.7.4.3). Genes: adk (CLV58_10592, A0A2T0T8A9)
  AMP + ATP = 2 ADP [RHEA:12973]
